A KEGG organism pathway
Organism: Mycoplasma wenyonii (Prokaryotes > Bacteria > Mycoplasmatota > Mycoplasma)
Projected from a reference pathway through KEGG orthologs, so not all of it need apply to this organism.

[Genes]
  WEN_02850: DNA helicase, UvrD type [K03657; EC 5.6.2.4]
  WEN_02870: DNA ligase [K01972; EC 6.5.1.2]

The pathway described above: Nucleotide excision repair - Mycoplasma wenyonii
KEGG pathway mwe03420
Class: Genetic Information Processing > Replication and repair
